4-aminobutanoate degradation in Elaphomyces granulatus

Class: Amino-acid degradation. Proteins placed by automatic annotation (unreviewed entries).

Member: succinate-semialdehyde dehydrogenase (NAD(+)) (EC 1.2.1.24); succinate-semialdehyde dehydrogenase [NAD(P)(+)] (EC 1.2.1.16); succinate-semialdehyde dehydrogenase (NADP(+)) (EC 1.2.1.79). Genes: Egran_05871 (A0A232LQC6)
  succinate semialdehyde + NAD(+) + H2O = succinate + NADH + 2 H(+) [RHEA:13217]
  succinate semialdehyde + NADP(+) + H2O = succinate + NADPH + 2 H(+) [RHEA:13213]
